Protein lipoylation via endogenous pathway in Ancylomarina subtilis

Class: Protein modification. Proteins placed by automatic annotation (unreviewed entries).

Sub-pathway: protein N(6)-(lipoyl)lysine from octanoyl-[acyl-carrier-protein]
Step 1 of 2: lipoyl(octanoyl) transferase (EC 2.3.1.181). Genes: lipB (EV201_1879, A0A4Q7VLR4)
  octanoyl-[ACP] + L-lysyl-[protein] = N(6)-octanoyl-L-lysyl-[protein] + holo-[ACP] + H(+) [RHEA:17665]
Step 2 of 2: lipoyl synthase (EC 2.8.1.8). Genes: lipA (EV201_1880, A0A4Q7VLQ4)
  [[Fe-S] cluster scaffold protein carrying a second [4Fe-4S](2+) cluster] + N(6)-octanoyl-L-lysyl-[protein] + 2 oxidized [2Fe-2S]-[ferredoxin] + 2 S-adenosyl-L-methionine + 4 H(+) = [[Fe-S] cluster scaffold protein] + N(6)-[(R)-dihydrolipoyl]-L-lysyl-[protein] + 4 Fe(3+) + 2 hydrogen sulfide + 2 5'-deoxyadenosine + 2 L-methionine + 2 reduced [2Fe-2S]-[ferredoxin] [RHEA:16585]
